Glycolysis in Craterostigmus tasmanianus

Class: Carbohydrate degradation. Proteins placed by automatic annotation (unreviewed entries).

Sub-pathway: D-glyceraldehyde 3-phosphate from glycerone phosphate
Step 1 of 1: triose-phosphate isomerase (EC 5.3.1.1). Genes: D0URZ0
  D-glyceraldehyde 3-phosphate = dihydroxyacetone phosphate [RHEA:18585]
